One subsystem of AGORA2 Brevibacillus agri BAB 2500, a genome-scale metabolic model of Brevibacillus agri BAB 2500, version 2.01: 15 reactions and 21 genes.

1. Hexosaminidase, EC 3.2.1.52
   N,N-diacetylchitobiose + H2O ⇌ 2 N-acetyl-D-glucosamine  (cytosol)
   Genes: g.25856.CDS.3029

2. N-Acetylglucosamine Kinase, EC 2.7.1.59
   N-acetyl-D-glucosamine + ATP → N-acetyl-D-glucosamine 6-phosphate(2-) + ADP + H+  (cytosol)

3. Phosphoacetylglucosamine Mutase, EC 5.4.2.3
   N-acetyl-D-glucosamine 6-phosphate(2-) ⇌ N-Acetyl-D-glucosamine 1-phosphate  (cytosol)
   Genes: g.25856.CDS.90

4. UDP-N-Acetylglucosamine Diphosphorylase, EC 2.7.7.23
   N-Acetyl-D-glucosamine 1-phosphate + H+ + UTP → Diphosphate + UDP-N-acetyl-alpha-D-glucosamine(2-)  (cytosol)
   Genes: 1246477.3.1185_5_4.peg or 1246477.3.2683_5_4.peg

5. UDP-N-acetylglucosamine 2-epimerase, EC 5.1.3.14
   UDP-N-acetyl-alpha-D-glucosamine(2-) ⇌ UDP-N-acetyl-D-mannosamine  (cytosol)
   Genes: g.25856.CDS.5019 or g.25856.CDS.335

6. beta-1,4-N-acetylmannosaminyltransferase, EC 2.4.1.187
   UDP-N-acetyl-D-mannosamine + Undecaprenyl diphospho N-acetyl-glucosamine ⇌ N-Acetyl-beta-D-mannosaminyl-1,4-N-acetyl-D- glucosaminyldiphosphoundecaprenol + H+ + UDP  (cytosol)
   Genes: g.25856.CDS.2293

7. UDP-N-acetyl-D-glucosamine 2-epimerase (Hydrolysis), EC 3.2.1.183, 5.1.3.14, 5.1.3.7
   H2O + UDP-N-acetyl-alpha-D-glucosamine(2-) ⇌ N-acetyl-D-mannosamine + H+ + UDP  (cytosol)
   Genes: g.25856.CDS.5019 or g.25856.CDS.335

8. N-Acetyl-D-Mannosamine Kinase, EC 2.7.1.60
   N-acetyl-D-mannosamine + ATP → N-acetyl-D-mannosamine 6-phosphate(2-) + ADP + H+  (cytosol)
   Genes: g.25856.CDS.4400

9. UDP-N-Acetylglucosamine 4-Epimerase, EC 5.1.3.7
   UDP-N-acetyl-alpha-D-glucosamine(2-) ⇌ UDP-N-acetyl-D-galactosamine(2-)  (cytosol)
   Genes: g.25856.CDS.3669 or g.25856.CDS.3638 or g.25856.CDS.4255

10. UDP-N-acetylglucosamine 1-carboxyvinyltransferase (EC 2.5.1.7)
   Phosphoenolpyruvate + UDP-N-acetyl-alpha-D-glucosamine(2-) ⇌ phosphate + UDP-N-acetyl-3-O-(1-carboxyvinyl)-D-glucosamine  (cytosol)
   Genes: g.25856.CDS.3276 or g.25856.CDS.2681 or g.25856.CDS.977

11. N-Acetylglucosamine-6-Phosphate Deacetylase, EC 3.5.1.25
   N-acetyl-D-glucosamine 6-phosphate(2-) + H2O → Acetate + D-Glucosamine 6-phosphate  (cytosol)
   Genes: g.25856.CDS.2401

12. Glucosamine-6-Phosphate Deaminase, EC 3.5.99.6
   D-Glucosamine 6-phosphate + H2O → D-Fructose 6-phosphate + Ammonium  (cytosol)
   Genes: g.25856.CDS.4292

13. Glutamine-Fructose-6-Phosphate Transaminase, EC 2.6.1.16
   D-Fructose 6-phosphate + L-glutamine → D-Glucosamine 6-phosphate + L-glutamate  (cytosol)
   Genes: 1246477.3.2685.peg or 1246477.3.3147.peg

14. CDPglucose 4,6-hydro-lyase, EC 4.2.1.45
   CDPglucose → CDP-4-dehydro-6-deoxy-D-glucose + H2O  (cytosol)
   Genes: ((g.25856.CDS.3071)) or ((g.25856.CDS.1470))

15. Hexokinase (D-Glucosamine:ATP), EC 2.7.1.1, 2.7.1.8
   ATP + D-Glucosamine → ADP + D-Glucosamine 6-phosphate + H+  (cytosol)
   Genes: g.25856.CDS.3780

Genes: g.25856.CDS.90, g.25856.CDS.2401, g.25856.CDS.3029, g.25856.CDS.4400, g.25856.CDS.3071, g.25856.CDS.1470, g.25856.CDS.4292, 1246477.3.2685.peg, 1246477.3.3147.peg, g.25856.CDS.3780, g.25856.CDS.2293, g.25856.CDS.5019, g.25856.CDS.335, g.25856.CDS.3669, g.25856.CDS.3638, g.25856.CDS.4255, g.25856.CDS.3276, g.25856.CDS.2681, g.25856.CDS.977, 1246477.3.1185_5_4.peg, 1246477.3.2683_5_4.peg

Subsystem: Aminosugar metabolism